Organism: Trochodendron aralioides
Source: MapMan bin assignment (PLAZA 5.0)

Genes assigned to this bin (1):
- TAR629G3160

MapMan bin: Phytohormone action > strigolactone > perception and signal transduction > signal transducer (MAX2)
Identifier: 11.9.2.2
Parent bin: Phytohormone action > strigolactone > perception and signal transduction
